Organism: Citrifermentans bemidjiense Bem. Proteins placed by automatic annotation (unreviewed entries).

Member: phosphoenolpyruvate carboxykinase (GTP) (EC 4.1.1.32). Genes: pckA (Gbem_0734, B5EE22)
  oxaloacetate + GTP = phosphoenolpyruvate + GDP + CO2 [RHEA:10388]
Member: phosphoenolpyruvate carboxykinase (ATP) (EC 4.1.1.49). Genes: pckA (Gbem_0733, B5EE21)
  oxaloacetate + ATP = phosphoenolpyruvate + ADP + CO2 [RHEA:18617]

Pathway: gluconeogenesis (carbohydrate biosynthesis) in Citrifermentans bemidjiense Bem.
